Organism: Kribbella jiaozuonensis. Proteins placed by automatic annotation (unreviewed entries).

Sub-pathway: carbamoyl phosphate from L-arginine
Step 1 of 2: arginine deiminase (EC 3.5.3.6). Genes: arcA (FDA38_20555, A0A4U3LP30)
  L-arginine + H2O = L-citrulline + NH4(+) [RHEA:19597]

Pathway: L-arginine degradation via ADI pathway (amino-acid degradation) in Kribbella jiaozuonensis.
